Organism: Eragrostis curvula
Source: MapMan bin assignment (PLAZA 5.0)

Genes assigned to this bin (27):
EJB05_07389, EJB05_48998, EJB05_20053, EJB05_15306, EJB05_57649, EJB05_04080, EJB05_42926, EJB05_45611, EJB05_02061, EJB05_17189, EJB05_22783, EJB05_44330, EJB05_18534, EJB05_07945, EJB05_34340, EJB05_05319, EJB05_57650, EJB05_34339, EJB05_34341, EJB05_34342, EJB05_36121, EJB05_31118, EJB05_36664, EJB05_36663, EJB05_54706,
EJB05_29780, EJB05_15248

MapMan bin: Multi-process regulation > phosphatidylinositol and inositol phosphate system > degradation > 5-phosphatase activities > type-I inositol-polyphosphate 5-phosphatase
Identifier: 27.5.2.4.1
Parent bin: Multi-process regulation > phosphatidylinositol and inositol phosphate system > degradation > 5-phosphatase activities
